RNA biosynthesis > transcriptional regulation > transcription factor (PHD)
Lonicera japonica, MapMan bin assignment (PLAZA 5.0)

Identifier: 15.5.29
Parent bin: RNA biosynthesis > transcriptional regulation

Genes assigned to this bin (7):
Lj1C219T5, Lj4C258T9, Lj7C415T12, Lj4C822T3, Lj6P730T67, Lj3A862T40, Lj1A305G17
